Clusters of the STRING functional association network
Organism: Lactuca sativa

ATP-dependent chromatin remodeler activity, and Protein DEK: LSAT_5X69540, LSAT_3X11781, LSAT_4X134340, LSAT_9X113661, LSAT_9X113760, LSAT_1X112281, LSAT_1X125581, LSAT_7X61860, LSAT_9X90080, LSAT_5X52080, LSAT_1X61921, LSAT_2X45661, LSAT_3X113040, LSAT_5X95360, LSAT_8X12460, LSAT_6X8021, LSAT_6X42721, LSAT_6X65941, LSAT_5X43780, LSAT_8X42860, LSAT_7X11220, LSAT_2X13000, LSAT_5X1401
Mixed, incl. Protein DEK, and DNA polymerase phi: LSAT_5X69540, LSAT_4X134340, LSAT_9X113661, LSAT_9X113760, LSAT_1X112281, LSAT_1X125581, LSAT_9X90080, LSAT_2X45661, LSAT_5X95360, LSAT_6X8021, LSAT_6X42721, LSAT_6X65941, LSAT_5X43780, LSAT_8X42860, LSAT_7X11220, LSAT_2X13000, LSAT_5X1401
Mixed, incl. Protein DEK, and DNA polymerase phi: LSAT_5X69540, LSAT_4X134340, LSAT_9X113661, LSAT_9X113760, LSAT_1X125581, LSAT_9X90080, LSAT_2X45661, LSAT_6X65941, LSAT_5X43780, LSAT_8X42860, LSAT_2X13000, LSAT_5X1401
Mixed, incl. 30S ribosomal protein S17, and Ribosomal protein S8: LSAT_1X90901, LSAT_7X21701, LSAT_1X116300, Rps4, LSAT_5X130940
Chromodomain-helicase-DNA-binding protein 1-like, and SNF2, N-terminal: LSAT_4X83721, LSAT_8X33380, LSAT_5X175121, LSAT_4X27120, LSAT_2X98901
Mixed, incl. High mobility group, and Mitochondrial transcription initiation: LSAT_8X36821, LSAT_8X87461, LSAT_3X10260, LSAT_9X34101, LSAT_5X160760, LSAT_5X158740, LSAT_8X26980, LSAT_3X121341, LSAT_6X1661, LSAT_1X61541, LSAT_9X65800, LSAT_9X64841, LSAT_8X100320, LSAT_9X121880, LSAT_5X74201, LSAT_9X9661, LSAT_0X33141, LSAT_5X40160, LSAT_9X31720, LSAT_5X89101, LSAT_1X19581, LSAT_4X174081, LSAT_9X45381, LSAT_9X46521, LSAT_5X166940, LSAT_3X68040, LSAT_4X162021, LSAT_6X80140, LSAT_1X16860, LSAT_1X25060, LSAT_7X8340, LSAT_3X33921, LSAT_0X100, LSAT_2X132960, LSAT_4X151541, LSAT_6X84020, LSAT_2X37700, LSAT_7X30561
Mixed, incl. High mobility group protein HMGB, plant, and Mitochondrial transcription initiation: LSAT_8X36821, LSAT_8X87461, LSAT_9X34101, LSAT_5X160760, LSAT_5X158740, LSAT_8X26980, LSAT_3X121341, LSAT_6X1661, LSAT_1X61541, LSAT_9X65800, LSAT_9X64841, LSAT_8X100320, LSAT_9X121880, LSAT_5X74201, LSAT_0X33141, LSAT_5X40160, LSAT_9X31720, LSAT_5X89101, LSAT_1X19581, LSAT_4X174081, LSAT_9X45381, LSAT_9X46521, LSAT_5X166940, LSAT_3X68040, LSAT_4X162021, LSAT_6X80140, LSAT_1X25060, LSAT_7X8340, LSAT_0X100, LSAT_4X151541, LSAT_6X84020, LSAT_2X37700
Mixed, incl. Regulation of DNA-templated transcription in response to stress, and Intermediate filament: LSAT_5X160760, LSAT_8X26980, LSAT_3X121341, LSAT_6X1661, LSAT_9X65800, LSAT_9X64841, LSAT_9X121880, LSAT_5X74201, LSAT_0X33141, LSAT_5X40160, LSAT_9X31720, LSAT_1X19581, LSAT_9X45381, LSAT_9X46521, LSAT_5X166940, LSAT_4X162021, LSAT_6X80140, LSAT_1X25060, LSAT_0X100, LSAT_2X37700
Mixed, incl. Regulation of DNA-templated transcription in response to stress, and Intermediate filament: LSAT_5X160760, LSAT_3X121341, LSAT_6X1661, LSAT_9X65800, LSAT_9X64841, LSAT_9X121880, LSAT_5X74201, LSAT_0X33141, LSAT_9X31720, LSAT_1X19581, LSAT_5X166940, LSAT_4X162021, LSAT_6X80140, LSAT_1X25060, LSAT_0X100
Regulation of DNA-templated transcription in response to stress, and DNA Damage Recognition in GG-NER: LSAT_5X160760, LSAT_3X121341, LSAT_9X65800, LSAT_9X64841, LSAT_9X121880, LSAT_5X74201, LSAT_9X31720, LSAT_1X19581, LSAT_5X166940, LSAT_1X25060
Mixed, incl. Vps72/YL1, C-terminal, and Intermediate filament: LSAT_3X121341, LSAT_9X64841, LSAT_9X121880, LSAT_9X31720, LSAT_1X25060
Mitochondrial transcription initiation, and High mobility group protein HMGB, plant: LSAT_8X36821, LSAT_9X34101, LSAT_5X158740, LSAT_1X61541, LSAT_8X100320, LSAT_5X89101, LSAT_4X174081, LSAT_3X68040, LSAT_7X8340, LSAT_4X151541, LSAT_6X84020
Mitochondrial transcription initiation: LSAT_8X36821, LSAT_5X89101, LSAT_4X174081, LSAT_7X8340, LSAT_4X151541, LSAT_6X84020
RNA polymerase III complex, and RNA Polymerase I Transcription Initiation: LSAT_6X35500, LSAT_5X141280, LSAT_5X176641, LSAT_2X128520, LSAT_8X81320, LSAT_9X15080, LSAT_9X21100, LSAT_2X6980, LSAT_7X31561, LSAT_9X27541, LSAT_4X30800, LSAT_8X81720, LSAT_6X81300, LSAT_2X14120, LSAT_3X23440, LSAT_3X23460, LSAT_1X12980, LSAT_4X30101, LSAT_8X80121, LSAT_5X45501, LSAT_5X135221, LSAT_7X7741, LSAT_7X114200, LSAT_5X168181, LSAT_8X95720, LSAT_7X12221, LSAT_6X63820, LSAT_1X9221, LSAT_9X54340, LSAT_4X150860, LSAT_4X150881, LSAT_8X8441, LSAT_8X80440, LSAT_5X30740, LSAT_9X38740, LSAT_6X95400, LSAT_4X6581, LSAT_3X14041
RNA polymerase III complex: LSAT_6X35500, LSAT_5X141280, LSAT_5X176641, LSAT_2X128520, LSAT_9X21100, LSAT_2X6980, LSAT_4X30800, LSAT_6X81300, LSAT_3X23440, LSAT_3X23460, LSAT_1X12980, LSAT_4X30101, LSAT_8X80121, LSAT_7X7741, LSAT_8X95720, LSAT_7X12221, LSAT_6X63820, LSAT_9X54340, LSAT_4X150860, LSAT_4X150881, LSAT_8X8441, LSAT_6X95400, LSAT_3X14041
RNA polymerase III complex: LSAT_5X141280, LSAT_5X176641, LSAT_2X128520, LSAT_9X21100, LSAT_2X6980, LSAT_6X81300, LSAT_3X23440, LSAT_3X23460, LSAT_1X12980, LSAT_8X95720, LSAT_7X12221, LSAT_6X63820, LSAT_9X54340, LSAT_4X150860, LSAT_4X150881, LSAT_8X8441, LSAT_6X95400, LSAT_3X14041
RNA polymerase III complex: LSAT_5X141280, LSAT_5X176641, LSAT_9X21100, LSAT_3X23440, LSAT_1X12980, LSAT_8X95720, LSAT_7X12221, LSAT_6X63820, LSAT_4X150881, LSAT_3X14041
Mixed, incl. RNA polymerase Rpc34, and RNA polymerase Rpb7-like , N-terminal: LSAT_5X176641, LSAT_9X21100, LSAT_3X23440, LSAT_7X12221, LSAT_4X150881
RNA polymerase III complex: LSAT_2X128520, LSAT_2X6980, LSAT_3X23460, LSAT_4X150860, LSAT_8X8441, LSAT_6X95400
RNA polymerase I complex: LSAT_8X81320, LSAT_9X15080, LSAT_7X31561, LSAT_9X27541, LSAT_8X81720, LSAT_2X14120, LSAT_5X45501, LSAT_5X135221, LSAT_7X114200, LSAT_5X168181, LSAT_1X9221, LSAT_8X80440, LSAT_5X30740, LSAT_9X38740, LSAT_4X6581
RNA polymerase I complex: LSAT_9X15080, LSAT_7X31561, LSAT_9X27541, LSAT_2X14120, LSAT_5X135221, LSAT_7X114200, LSAT_5X168181, LSAT_1X9221, LSAT_8X80440, LSAT_9X38740
RNA polymerase, RBP11-like subunit, and RNA polymerase I preinitiation complex assembly: LSAT_2X14120, LSAT_5X135221, LSAT_7X114200, LSAT_5X168181, LSAT_8X80440
RNA polymerase II, core complex, and Spt4 superfamily: LSAT_5X40301, LSAT_7X21181, LSAT_7X21201, LSAT_7X21221, LSAT_5X140101, LSAT_5X161301, LSAT_9X60240, LSAT_7X31901, LSAT_3X125580, LSAT_3X125620, LSAT_3X5900, LSAT_2X67161, LSAT_3X64081, LSAT_1X12220, LSAT_9X69261, LSAT_6X116841, LSAT_9X78801, LSAT_8X114160, LSAT_5X133961, LSAT_1X106300, LSAT_8X89360, LSAT_2X114740, LSAT_5X159481, LSAT_1X85441, LSAT_9X111421, LSAT_1X108420, LSAT_1X108541
RNA polymerase II, core complex, and Spt4 superfamily: LSAT_5X40301, LSAT_5X140101, LSAT_5X161301, LSAT_9X60240, LSAT_7X31901, LSAT_3X125580, LSAT_3X125620, LSAT_3X5900, LSAT_2X67161, LSAT_3X64081, LSAT_6X116841, LSAT_9X78801, LSAT_8X114160, LSAT_5X133961, LSAT_1X106300, LSAT_8X89360, LSAT_2X114740, LSAT_5X159481, LSAT_1X85441, LSAT_9X111421, LSAT_1X108420, LSAT_1X108541
RNA polymerase II, core complex, and Spt4 superfamily: LSAT_5X140101, LSAT_5X161301, LSAT_9X60240, LSAT_7X31901, LSAT_3X125580, LSAT_3X5900, LSAT_2X67161, LSAT_3X64081, LSAT_6X116841, LSAT_9X78801, LSAT_5X133961, LSAT_1X106300, LSAT_8X89360, LSAT_2X114740, LSAT_1X85441, LSAT_9X111421, LSAT_1X108420
RNA polymerase II, core complex: LSAT_5X161301, LSAT_7X31901, LSAT_2X67161, LSAT_3X64081, LSAT_6X116841, LSAT_9X78801, LSAT_5X133961, LSAT_1X106300, LSAT_8X89360, LSAT_1X85441, LSAT_9X111421
RNA polymerase II, core complex: LSAT_2X67161, LSAT_3X64081, LSAT_6X116841, LSAT_1X106300, LSAT_8X89360, LSAT_9X111421
RNA polymerase III transcription regulator complex: LSAT_8X131861, LSAT_4X131841, LSAT_0X35341, LSAT_1X126300, LSAT_5X112881
snRNA processing, and RNA polymerase Rpb1, domain 3 superfamily: RpoC1, LSAT_0X3501, LSAT_1X114420, LSAT_5X149661, LSAT_3X53521, LSAT_7X76941, LSAT_2X89900, LSAT_5X164660, RpoC2, LSAT_8X33541, LSAT_0X21060
Integrator complex, and Beta-Casp domain: LSAT_1X114420, LSAT_5X149661, LSAT_3X53521, LSAT_5X164660, LSAT_8X33541
Mixed, incl. Ribosomal protein L25, and Ribosomal protein S5: LSAT_9X15021, LSAT_7X74860, LSAT_9X20000, LSAT_3X23200, LSAT_2X64400
Basal transcription factors, and Transcription factor TFIIA complex: LSAT_3X69700, LSAT_7X84001, LSAT_7X82800, LSAT_7X16741, LSAT_7X13561, LSAT_6X3380, LSAT_3X6121, LSAT_8X81600, LSAT_4X128021, LSAT_9X33460, LSAT_1X66020, LSAT_8X72760, LSAT_8X72981, LSAT_9X30840, LSAT_7X43741, LSAT_6X46340, LSAT_8X20061, LSAT_5X162080, LSAT_8X11621, LSAT_9X108101, LSAT_1X16480, LSAT_7X49601, LSAT_7X49581, LSAT_8X67801, LSAT_9X6940, LSAT_9X24801, LSAT_5X169601, LSAT_2X120601, LSAT_0X10501, LSAT_4X150821, LSAT_6X107360, LSAT_6X55861, LSAT_4X102040, LSAT_5X115621, LSAT_4X60280, LSAT_4X52761
Basal transcription factors, and Transcription factor TFIIA complex: LSAT_3X69700, LSAT_7X84001, LSAT_7X82800, LSAT_7X16741, LSAT_7X13561, LSAT_6X3380, LSAT_3X6121, LSAT_8X81600, LSAT_4X128021, LSAT_9X33460, LSAT_1X66020, LSAT_8X72760, LSAT_9X30840, LSAT_7X43741, LSAT_6X46340, LSAT_8X20061, LSAT_5X162080, LSAT_8X11621, LSAT_9X108101, LSAT_1X16480, LSAT_7X49601, LSAT_7X49581, LSAT_8X67801, LSAT_9X6940, LSAT_5X169601, LSAT_2X120601, LSAT_0X10501, LSAT_4X150821, LSAT_4X60280, LSAT_4X52761
Transcription factor TFIIH holo complex, and Transcription factor TFIIE complex: LSAT_3X69700, LSAT_7X84001, LSAT_7X82800, LSAT_7X16741, LSAT_7X13561, LSAT_6X3380, LSAT_3X6121, LSAT_8X81600, LSAT_4X128021, LSAT_9X33460, LSAT_1X66020, LSAT_8X72760, LSAT_6X46340, LSAT_8X20061, LSAT_8X11621, LSAT_1X16480, LSAT_7X49601, LSAT_7X49581, LSAT_8X67801, LSAT_9X6940, LSAT_2X120601, LSAT_0X10501, LSAT_4X150821, LSAT_4X60280, LSAT_4X52761
Transcription factor TFIIH holo complex, and Transcription factor TFIIE complex: LSAT_3X69700, LSAT_7X84001, LSAT_7X82800, LSAT_7X16741, LSAT_7X13561, LSAT_6X3380, LSAT_3X6121, LSAT_4X128021, LSAT_9X33460, LSAT_1X66020, LSAT_6X46340, LSAT_8X20061, LSAT_8X11621, LSAT_1X16480, LSAT_7X49601, LSAT_7X49581, LSAT_8X67801, LSAT_9X6940, LSAT_2X120601, LSAT_4X52761
Transcription factor TFIIH holo complex, and Transcription factor TFIIF complex: LSAT_3X69700, LSAT_7X16741, LSAT_7X13561, LSAT_6X3380, LSAT_3X6121, LSAT_9X33460, LSAT_6X46340, LSAT_8X20061, LSAT_7X49581, LSAT_8X67801, LSAT_9X6940, LSAT_4X52761
Transcription factor TFIIH core complex, and Transcription factor TFIIK complex: LSAT_3X69700, LSAT_6X46340, LSAT_7X49581, LSAT_8X67801, LSAT_4X52761
Transcription factor TFIID complex: LSAT_6X24321, LSAT_4X45480, LSAT_3X69620, LSAT_6X25160, LSAT_6X77900, LSAT_6X64721, LSAT_6X32161, LSAT_4X74980, LSAT_4X144240, LSAT_6X49360, LSAT_1X67700, LSAT_4X130920, LSAT_7X27720, LSAT_5X124780, LSAT_6X102941, LSAT_2X88701, LSAT_2X90160, LSAT_4X172000, LSAT_3X22641, LSAT_2X105561, LSAT_5X25060, LSAT_4X30120, LSAT_5X134300, LSAT_5X102200, LSAT_3X129240, LSAT_2X114481, LSAT_1X1241, LSAT_6X54260, LSAT_7X4261, LSAT_1X77761, LSAT_6X55920, LSAT_1X38060, LSAT_7X113621
Transcription factor TFIID complex: LSAT_6X24321, LSAT_4X45480, LSAT_3X69620, LSAT_6X25160, LSAT_6X77900, LSAT_6X32161, LSAT_4X74980, LSAT_4X144240, LSAT_6X49360, LSAT_1X67700, LSAT_4X130920, LSAT_5X124780, LSAT_6X102941, LSAT_2X90160, LSAT_4X172000, LSAT_2X105561, LSAT_5X25060, LSAT_4X30120, LSAT_5X102200, LSAT_3X129240, LSAT_2X114481, LSAT_1X1241, LSAT_6X54260, LSAT_7X4261, LSAT_1X77761, LSAT_6X55920, LSAT_1X38060, LSAT_7X113621
Transcription factor TFIID complex: LSAT_6X24321, LSAT_4X45480, LSAT_3X69620, LSAT_6X25160, LSAT_6X77900, LSAT_6X32161, LSAT_4X74980, LSAT_1X67700, LSAT_4X130920, LSAT_5X124780, LSAT_6X102941, LSAT_4X172000, LSAT_2X105561, LSAT_5X25060, LSAT_4X30120, LSAT_3X129240, LSAT_2X114481, LSAT_1X1241, LSAT_6X54260, LSAT_7X4261, LSAT_1X77761, LSAT_1X38060, LSAT_7X113621
